Fructose and mannose metabolism - Octopus bimaculoides (California two-spot octopus)
KEGG pathway obi00051
Organism: Octopus bimaculoides (California two-spot octopus) (Eukaryotes > Animals > other Protostomes > Mollusks)
Projected from a reference pathway through KEGG orthologs, so not all of it need apply to this organism.
Class: Metabolism > Carbohydrate metabolism

[GDP-Man biosynthesis, Man => GDP-Man (module M01015, complete in this genome)]
(1) D-Mannose => D-Mannose 6-phosphate. ATP + D-Mannose <=> ADP + D-Mannose 6-phosphate (R01326, EC 2.7.1.1). Catalysed by hexokinase: 106867655, 106877604, 106878013.
(2) D-Mannose 6-phosphate <=> D-Mannose 1-phosphate (R01818, EC 5.4.2.8). Catalysed by phosphomannomutase: 106878409.
(3) D-Mannose 1-phosphate => GDP-mannose. GTP + D-Mannose 1-phosphate <=> Diphosphate + GDP-mannose (R00885, EC 2.7.7.13). Catalysed by mannose-1-phosphate guanylyltransferase: 106870705, 106883859.

[GDP-L-Fuc biosynthesis, GDP-Man => GDP-L-Fuc (module M01016, complete in this genome)]
(1) GDP-mannose => GDP-4-dehydro-6-deoxy-D-mannose. GDP-mannose <=> GDP-4-dehydro-6-deoxy-D-mannose + H2O (R00888, EC 4.2.1.47). Catalysed by GDPmannose 4,6-dehydratase: 106879805.
(2) GDP-4-dehydro-6-deoxy-D-mannose => GDP-L-fucose. GDP-L-fucose + NADP+ <=> GDP-4-dehydro-6-deoxy-D-mannose + NADPH + H+ (R05692, EC 1.1.1.271). Catalysed by GDP-L-fucose synthase: 106877029.

[Further reactions]
D-Fructose 6-phosphate <=> D-Mannose 6-phosphate. D-Mannose 6-phosphate <=> D-Fructose 6-phosphate (R00772, EC 5.3.1.8). Catalysed by mannose-6-phosphate isomerase: 106868451.
D-Fructose => D-Fructose 6-phosphate. ATP + D-Fructose <=> ADP + D-Fructose 6-phosphate (R00760, EC 2.7.1.1). Catalysed by hexokinase: 106867655, 106877604, 106878013.
D-Fructose 6-phosphate => D-Fructose 1,6-bisphosphate. ATP + D-Fructose 6-phosphate <=> ADP + D-Fructose 1,6-bisphosphate (R00756, EC 2.7.1.11). Catalysed by 6-phosphofructokinase 1: 106867283.
D-Fructose 1,6-bisphosphate => D-Fructose 6-phosphate. D-Fructose 1,6-bisphosphate + H2O <=> D-Fructose 6-phosphate + Orthophosphate (R00762, EC 3.1.3.11). Catalysed by fructose-1,6-bisphosphatase I: 106868967.
D-Fructose 1,6-bisphosphate <=> D-Glyceraldehyde 3-phosphate. D-Fructose 1,6-bisphosphate <=> Glycerone phosphate + D-Glyceraldehyde 3-phosphate (R01068, EC 4.1.2.13). Catalysed by fructose-bisphosphate aldolase, class I: 106870342.
D-Glyceraldehyde 3-phosphate <=> Glycerone phosphate (R01015, EC 5.3.1.1). Catalysed by triosephosphate isomerase (TIM): 106884489.
beta-D-Fructose 2,6-bisphosphate => D-Fructose 6-phosphate. beta-D-Fructose 2,6-bisphosphate + H2O <=> D-Fructose 6-phosphate + Orthophosphate (R00763, EC 3.1.3.46). Catalysed by 6-phosphofructo-2-kinase / fructose-2,6-biphosphatase 3: 106883142; fructose-2,6-bisphosphatase: 106867202.
D-Fructose => D-Fructose 1-phosphate. ATP + D-Fructose <=> ADP + D-Fructose 1-phosphate (R00866, EC 2.7.1.3). Catalysed by ketohexokinase: 106876478.
D-Fructose 1-phosphate <=> Glycerone phosphate + D-Glyceraldehyde (R02568, EC 4.1.2.13). Catalysed by fructose-bisphosphate aldolase, class I: 106870342.
D-Glyceraldehyde => D-Glyceraldehyde 3-phosphate. ATP + D-Glyceraldehyde <=> ADP + D-Glyceraldehyde 3-phosphate (R01059, EC 2.7.1.28). Catalysed by triose/dihydroxyacetone kinase / FAD-AMP lyase (cyclizing): 106884066.
beta-D-Fructose 2,6-bisphosphate => beta-D-Fructose 6-phosphate. beta-D-Fructose 2,6-bisphosphate + H2O <=> beta-D-Fructose 6-phosphate + Orthophosphate (R02731, EC 3.1.3.46). Catalysed by 6-phosphofructo-2-kinase / fructose-2,6-biphosphatase 3: 106883142; fructose-2,6-bisphosphatase: 106867202.
D-Sorbitol <=> D-Fructose. D-Sorbitol + NAD+ <=> D-Fructose + NADH + H+ (R00875, EC 1.1.1.14). Catalysed by L-iditol 2-dehydrogenase: 106878309.
alpha-D-Glucose <=> D-Fructose (R00878, EC 5.3.1.5). Catalysed by xylose isomerase: 106873385.
L-Fucose => L-Fucose 1-phosphate. ATP + L-Fucose <=> ADP + L-Fucose 1-phosphate (R03161, EC 2.7.1.52). Catalysed by fucokinase: 106872675.
L-Fucose 1-phosphate <=> GDP-L-fucose. GTP + L-Fucose 1-phosphate <=> Diphosphate + GDP-L-fucose (R01951, EC 2.7.7.30). Catalysed by fucose-1-phosphate guanylyltransferase: 106880712.
L-Fuconate => 2-Dehydro-3-deoxy-L-fuconate. L-Fuconate <=> 2-Dehydro-3-deoxy-L-fuconate + H2O (R03688, EC 4.2.1.68). Catalysed by L-fuconate dehydratase: 106875757, 106875758.

[Compounds on the reference map, across all species]
D-Fructose 6-phosphate; D-Fructose; GDP-mannose; Glycerone phosphate; D-Glyceraldehyde 3-phosphate; D-Mannose; (S)-Lactate; L-Sorbose; alpha-D-Glucose; D-Mannose 6-phosphate; GDP-L-fucose; D-Fructose 1,6-bisphosphate; Mannitol; (S)-Lactaldehyde; Mannan; L-Rhamnose; D-Glyceraldehyde; D-Mannose 1-phosphate; D-Mannitol 1-phosphate; beta-D-Fructose 2,6-bisphosphate; D-Sorbitol; L-Rhamnulose; GDP-D-mannuronate; L-Fucose; D-Fructose 1-phosphate; Sorbitol 6-phosphate; L-Fuculose 1-phosphate; L-Rhamnulose 1-phosphate; GDP-4-dehydro-6-deoxy-D-mannose; Fructan; D-Allose; L-Fuconate; L-Fuculose; (Alginate)n; L-Rhamnonate; L-Rhamnofuranose; 1,4-beta-D-Mannan; Sorbose 1-phosphate; D-Allose 6-phosphate; GDP-6-deoxy-D-talose; L-Fucose 1-phosphate; L-Rhamnono-1,4-lactone; GDP-6-deoxy-D-mannose; beta-D-Fructose 2-phosphate; 2-Dehydro-3-deoxy-L-fuconate; 2-Dehydro-3-deoxy-L-rhamnonate; (beta-D-Mannuronate)n; Oligouronide with 4-deoxy-alpha-L-erythro-hex-4-enopyranuronosyl group; ADP-mannose; 2-(alpha-D-Mannosyl)-3-phosphoglycerate; 2-O-(alpha-D-Mannosyl)-D-glycerate; L-Fucono-1,5-lactone; D-Allulose 6-phosphate; 2,4-Diketo-3-deoxy-L-fuconate; beta-L-Fucopyranose

[Modules complete in this genome]
GDP-L-Fuc biosynthesis, GDP-Man => GDP-L-Fuc (M01016)
GDP-Man biosynthesis, Man => GDP-Man (M01015)
GDP-Man biosynthesis, Fru-6P => GDP-Man (M01000)

[Related pathways]
Glycolysis / Gluconeogenesis; Galactose metabolism; Ascorbate and aldarate metabolism; N-Glycan biosynthesis; Amino sugar and nucleotide sugar metabolism; Pyruvate metabolism
